Valine, leucine and isoleucine degradation - Enterobacter kobei ENHKU01
KEGG pathway eno00280
Organism: Enterobacter kobei ENHKU01 (Prokaryotes > Bacteria > Enterobacteria > Enterobacter)
Projected from a reference pathway through KEGG orthologs, so not all of it need apply to this organism.
Class: Metabolism > Amino acid metabolism

Reactions
- L-Leucine <=> 4-Methyl-2-oxopentanoate. L-Leucine + 2-Oxoglutarate <=> 4-Methyl-2-oxopentanoate + L-Glutamate (R01090, EC 2.6.1.42). Catalysed by branched-chain amino acid aminotransferase: ECENHK_21480.
- Enzyme N6-(dihydrolipoyl)lysine => Enzyme N6-(lipoyl)lysine. Enzyme N6-(dihydrolipoyl)lysine + NAD+ <=> Enzyme N6-(lipoyl)lysine + NADH + H+ (R07618, EC 1.8.1.4). Catalysed by dihydrolipoyl dehydrogenase: ECENHK_03980.
- 2-Methylbut-2-enoyl-CoA => (2S,3S)-3-Hydroxy-2-methylbutanoyl-CoA. (2S,3S)-3-Hydroxy-2-methylbutanoyl-CoA <=> 2-Methylbut-2-enoyl-CoA + H2O (R04204, EC 4.2.1.17). Catalysed by enoyl-CoA hydratase: ECENHK_10330; 3-hydroxyacyl-CoA dehydrogenase / enoyl-CoA hydratase / 3-hydroxybutyryl-CoA epimerase: fadJ (ECENHK_15745); 3-hydroxyacyl-CoA dehydrogenase / enoyl-CoA hydratase / 3-hydroxybutyryl-CoA epimerase / enoyl-CoA isomerase: fadB (ECENHK_21130).
- (2S,3S)-3-Hydroxy-2-methylbutanoyl-CoA <=> 2-Methylacetoacetyl-CoA. (2S,3S)-3-Hydroxy-2-methylbutanoyl-CoA + NAD+ <=> 2-Methylacetoacetyl-CoA + NADH + H+ (R04203, EC 1.1.1.35). Catalysed by 3-hydroxyacyl-CoA dehydrogenase / enoyl-CoA hydratase / 3-hydroxybutyryl-CoA epimerase: fadJ; 3-hydroxyacyl-CoA dehydrogenase / enoyl-CoA hydratase / 3-hydroxybutyryl-CoA epimerase / enoyl-CoA isomerase: fadB.
- 2-Methylacetoacetyl-CoA => Propanoyl-CoA + Acetyl-CoA. Propanoyl-CoA + Acetyl-CoA <=> CoA + 2-Methylacetoacetyl-CoA (R00927, EC 2.3.1.16). Catalysed by acetyl-CoA acyltransferase: fadI (ECENHK_15750), fadA (ECENHK_21135).
- Acetyl-CoA <=> Acetoacetyl-CoA. 2 Acetyl-CoA <=> CoA + Acetoacetyl-CoA (R00238, EC 2.3.1.16, 2.3.1.9). Catalysed by acetyl-CoA C-acetyltransferase: ECENHK_09225, ECENHK_18080; acetyl-CoA acyltransferase: fadI, fadA.
- 2-Methylprop-2-enoyl-CoA => (S)-3-Hydroxyisobutyryl-CoA. 2-Methylprop-2-enoyl-CoA + H2O <=> (S)-3-Hydroxyisobutyryl-CoA (R04224, EC 4.2.1.17). Catalysed by enoyl-CoA hydratase: ECENHK_10330; 3-hydroxyacyl-CoA dehydrogenase / enoyl-CoA hydratase / 3-hydroxybutyryl-CoA epimerase: fadJ; 3-hydroxyacyl-CoA dehydrogenase / enoyl-CoA hydratase / 3-hydroxybutyryl-CoA epimerase / enoyl-CoA isomerase: fadB.
- (S)-Methylmalonate semialdehyde => Methylmalonate. (S)-Methylmalonate semialdehyde + NAD+ + H2O <=> Methylmalonate + NADH + H+ (R03869, EC 1.2.1.3). Catalysed by aldehyde dehydrogenase (NAD+): ECENHK_03000.
- 3-Methylcrotonyl-CoA <=> 3-Hydroxyisovaleryl-CoA. 3-Hydroxyisovaleryl-CoA <=> 3-Methylcrotonyl-CoA + H2O (R04137, EC 4.2.1.17). Catalysed by enoyl-CoA hydratase: ECENHK_10330; 3-hydroxyacyl-CoA dehydrogenase / enoyl-CoA hydratase / 3-hydroxybutyryl-CoA epimerase: fadJ; 3-hydroxyacyl-CoA dehydrogenase / enoyl-CoA hydratase / 3-hydroxybutyryl-CoA epimerase / enoyl-CoA isomerase: fadB.
- Acetoacetate <=> Acetoacetyl-CoA. Succinyl-CoA + Acetoacetate <=> Succinate + Acetoacetyl-CoA (R00410, EC 2.8.3.5). Catalysed by 3-oxoacid CoA-transferase subunit A: ECENHK_09235; 3-oxoacid CoA-transferase subunit B: ECENHK_09230.
- L-Valine <=> 3-Methyl-2-oxobutanoic acid. L-Valine + 2-Oxoglutarate <=> 3-Methyl-2-oxobutanoic acid + L-Glutamate (R01214, EC 2.6.1.42). Catalysed by branched-chain amino acid aminotransferase: ECENHK_21480.
- 2-Methyl-3-oxopropanoate => Propanoyl-CoA. 2-Methyl-3-oxopropanoate + CoA + NAD+ <=> Propanoyl-CoA + CO2 + NADH + H+ (R00922, EC 1.2.1.27). Catalysed by malonate-semialdehyde dehydrogenase (acetylating) / methylmalonate-semialdehyde dehydrogenase: ECENHK_16355.
- L-Isoleucine <=> (S)-3-Methyl-2-oxopentanoic acid. L-Isoleucine + 2-Oxoglutarate <=> (S)-3-Methyl-2-oxopentanoic acid + L-Glutamate (R02199, EC 2.6.1.42). Catalysed by branched-chain amino acid aminotransferase: ECENHK_21480.
- L-3-Aminoisobutanoate <=> (S)-Methylmalonate semialdehyde. L-3-Aminoisobutanoate + 2-Oxoglutarate <=> (S)-Methylmalonate semialdehyde + L-Glutamate (R04188, EC 2.6.1.22). Catalysed by 4-aminobutyrate aminotransferase / (S)-3-amino-2-methylpropionate transaminase / 5-aminovalerate transaminase: ECENHK_14340.

Compounds on the reference map, across all species
Acetyl-CoA; Thiamin diphosphate; Succinyl-CoA; Propanoyl-CoA; L-Leucine; 3-Methyl-2-oxobutanoic acid; Acetoacetate; L-Valine; 4-Methyl-2-oxopentanoate; Acetoacetyl-CoA; 2-Methyl-3-oxopropanoate; (S)-3-Hydroxy-3-methylglutaryl-CoA; L-Isoleucine; 2-Methylpropanoyl-CoA; (S)-3-Methyl-2-oxopentanoic acid; (S)-Methylmalonyl-CoA; (R)-3-Amino-2-methylpropanoate; (R)-Methylmalonyl-CoA; Methylmalonate; 3-Methylbutanoyl-CoA; 3-Methylcrotonyl-CoA; 3-Methylglutaconyl-CoA; L-3-Aminoisobutanoate; 2-Methylacetoacetyl-CoA; 2-Methylbut-2-enoyl-CoA; 2-Methylprop-2-enoyl-CoA; (2S,3S)-3-Hydroxy-2-methylbutanoyl-CoA; Branched chain fatty acid; 3-Hydroxyisovaleryl-CoA; (S)-3-Hydroxyisobutyryl-CoA; (S)-3-Hydroxyisobutyrate; (S)-Methylmalonate semialdehyde; Enzyme N6-(lipoyl)lysine; Enzyme N6-(dihydrolipoyl)lysine; 3-Methyl-1-hydroxybutyl-ThPP; [Dihydrolipoyllysine-residue (2-methylpropanoyl)transferase] S-(3-methylbutanoyl)dihydrolipoyllysine; 2-Methyl-1-hydroxypropyl-ThPP; [Dihydrolipoyllysine-residue (2-methylpropanoyl)transferase] S-(2-methylpropanoyl)dihydrolipoyllysine; 2-Methyl-1-hydroxybutyl-ThPP; [Dihydrolipoyllysine-residue (2-methylpropanoyl)transferase] S-(2-methylbutanoyl)dihydrolipoyllysine; (S)-2-Methylbutanoyl-CoA; 3-Hydroxyisovalerate

Related pathways
- Citrate cycle (TCA cycle); Pyrimidine metabolism; Valine, leucine and isoleucine biosynthesis; Propanoate metabolism; Terpenoid backbone biosynthesis
